# Nitrogen metabolism - Pseudoxanthomonas suwonensis 11-1
KEGG pathway psu00910
Organism: Pseudoxanthomonas suwonensis 11-1 (Prokaryotes > Bacteria > other Gammaproteobacteria > Pseudoxanthomonas)
Projected from a reference pathway through KEGG orthologs, so not all of it need apply to this organism.
Class: Metabolism > Energy metabolism

Assimilatory nitrate reduction, nitrate => ammonia (module M00531, complete in this genome)
Step 1: Nitrate <=> Nitrite. Nitrite + Acceptor + H2O <=> Nitrate + Reduced acceptor (R00798, EC 1.7.99.-). Catalysed by assimilatory nitrate reductase catalytic subunit: Psesu_0374; nitrate reductase (cytochrome): Psesu_0379; nitrate reductase (cytochrome), electron transfer subunit: Psesu_0380.
Step 2: Nitrite => Ammonia. Ammonia + 3 NAD+ + 2 H2O <=> Nitrite + 3 NADH + 3 H+ (R00787, EC 1.7.1.4). Catalysed by nitrite reductase [NAD(P)H] small subunit: Psesu_0373; nitrite reductase [NAD(P)H] large subunit: Psesu_0372. Alternatively: Ammonia + 3 NADP+ + 2 H2O <=> Nitrite + 3 NADPH + 3 H+ (R00789, EC 1.7.1.4). Catalysed by nitrite reductase [NAD(P)H] small subunit: Psesu_0373; nitrite reductase [NAD(P)H] large subunit: Psesu_0372.

Denitrification, nitrate => nitrogen (module M00529, partly present)
Step 1: Nitrate <=> Nitrite. Reaction R00798 (Psesu_0374, Psesu_0379, Psesu_0380), as in step 1 of module M00531.
- Alternative to step 1: Nitrate => Nitrite. 2 Ferrocytochrome + Nitrate <=> 2 Ferricytochrome + Nitrite + H2O (R03071, EC 1.9.6.1). Catalysed by nitrate reductase (cytochrome): Psesu_0379.
Step 2: Nitrite => Nitric oxide. Nitric oxide + H2O + Ferricytochrome c <=> Nitrite + Ferrocytochrome c + H+ (R00783, EC 1.7.2.1). Catalysed by nitrite reductase (NO-forming): Psesu_0353. Alternatively: Nitric oxide + H2O + Oxidized azurin <=> Nitrite + Reduced azurin + H+ (R00785, EC 1.7.2.1). Catalysed by nitrite reductase (NO-forming): Psesu_0353.
Step 3: Nitric oxide => Nitrous oxide. 2 Nitric oxide + 2 Ferrocytochrome c + 2 H+ <=> Nitrous oxide + 2 Ferricytochrome c + H2O (R00294, EC 1.7.2.5). Catalysed by nitric oxide reductase subunit B: Psesu_0363.
Step 4: Nitrous oxide => Nitrogen. Reaction R02804. No gene is listed for this step.

Further reactions
- Ammonia => L-Glutamine. ATP + L-Glutamate + Ammonia <=> ADP + Orthophosphate + L-Glutamine (R00253, EC 6.3.1.2). Catalysed by glutamine synthetase: Psesu_0089, Psesu_2075, Psesu_2077.
- L-Glutamate <=> Ammonia. L-Glutamate + NAD+ + H2O <=> 2-Oxoglutarate + Ammonia + NADH + H+ (R00243, EC 1.4.1.2). Catalysed by glutamate dehydrogenase: Psesu_1456.
- L-Glutamate <=> Ammonia. L-Glutamate + NADP+ + H2O <=> 2-Oxoglutarate + Ammonia + NADPH + H+ (R00248, EC 1.4.1.13, 1.4.1.4). Catalysed by glutamate dehydrogenase (NADP+): Psesu_0438; glutamate synthase (NADPH) large chain: Psesu_3011; glutamate synthase (NADPH) small chain: Psesu_3012.
- L-Glutamine => L-Glutamate. 2 L-Glutamate + NADP+ <=> L-Glutamine + 2-Oxoglutarate + NADPH + H+ (R00114, EC 1.4.1.13). Catalysed by glutamate synthase (NADPH) large chain: Psesu_3011; glutamate synthase (NADPH) small chain: Psesu_3012.
- CO2 => HCO3-. HCO3- + H+ <=> CO2 + H2O (R10092, EC 4.2.1.1). Catalysed by carbonic anhydrase: Psesu_1684.

Other genes on the map
- Psesu_0369: major facilitator superfamily MFS_1 [K02575]

Modules complete in this genome
- Assimilatory nitrate reduction, nitrate => ammonia (M00531)
